Organism: Paenibacillus glacialis. Proteins placed by automatic annotation (unreviewed entries).

Sub-pathway: acetyl-CoA from acetate
Step 1 of 2: acetate kinase (EC 2.7.2.1). Genes: ackA (PGLA_06570, A0A168M7B5)
  acetate + ATP = acetyl phosphate + ADP [RHEA:11352]

Pathway: acetyl-CoA biosynthesis (metabolic intermediate biosynthesis) in Paenibacillus glacialis.
